Organism: Setaria italica
Source: PlantRegMap
Method: promoter scan with the factor's binding motif, no further support

Genes with the motif in their promoter (165):
Seita.1G004200, Seita.1G009200, Seita.1G012900, Seita.1G032700, Seita.1G035900, Seita.1G061200, Seita.1G069500, Seita.1G071100, Seita.1G079700, Seita.1G085100, Seita.1G085300, Seita.1G092800, Seita.1G123600, Seita.1G127000, Seita.1G165700, Seita.1G302100, Seita.1G332900, Seita.1G350400, Seita.1G363600, Seita.1G364500, Seita.2G019300, Seita.2G041500, Seita.2G068200, Seita.2G084000, Seita.2G101300,
Seita.2G110000, Seita.2G111500, Seita.2G114300, Seita.2G134200, Seita.2G134300, Seita.2G155100, Seita.2G181300, Seita.2G188900, Seita.2G241600, Seita.2G248700, Seita.2G262300, Seita.2G264800, Seita.2G276300, Seita.2G312600, Seita.2G359900, Seita.2G363300, Seita.2G387000, Seita.2G391600, Seita.3G042100, Seita.3G055200, Seita.3G085300, Seita.3G122200, Seita.3G126200, Seita.3G155500, Seita.3G195400,
Seita.3G195800, Seita.3G219500, Seita.3G232800, Seita.3G269400, Seita.3G272500, Seita.3G295500, Seita.3G299900, Seita.3G300400, Seita.3G313600, Seita.3G315700, Seita.3G325000, Seita.3G370200, Seita.3G387300, Seita.3G398300, Seita.3G401200, Seita.4G004500, Seita.4G018200, Seita.4G020200, Seita.4G055800, Seita.4G061800, Seita.4G069000, Seita.4G078600, Seita.4G101700, Seita.4G125900, Seita.4G152300,
Seita.4G162600, Seita.4G173500, Seita.4G201100, Seita.4G218100, Seita.4G227100, Seita.5G042500, Seita.5G045500, Seita.5G091900, Seita.5G092300, Seita.5G092400, Seita.5G126600, Seita.5G132900, Seita.5G161500, Seita.5G166400, Seita.5G180800, Seita.5G181400, Seita.5G204300, Seita.5G214600, Seita.5G232900, Seita.5G234100, Seita.5G262600, Seita.5G270400, Seita.5G276500, Seita.5G375700, Seita.5G400400,
Seita.5G420500, Seita.5G456800, Seita.6G001700, Seita.6G001800, Seita.6G007400, Seita.6G010500, Seita.6G019900, Seita.6G026000, Seita.6G041500, Seita.6G042400, Seita.6G114400, Seita.6G147000, Seita.6G205000, Seita.6G214900, Seita.7G021000, Seita.7G032700, Seita.7G052200, Seita.7G156400, Seita.7G172700, Seita.7G196600, Seita.7G221800, Seita.7G261800, Seita.7G268600, Seita.7G288500, Seita.7G288700,
Seita.7G293100, Seita.7G296600, Seita.7G296700, Seita.7G316900, Seita.8G026400, Seita.8G054900, Seita.8G102600, Seita.8G164000, Seita.8G207100, Seita.8G229800, Seita.8G244100, Seita.8G251900, Seita.9G020200, Seita.9G024300, Seita.9G033600, Seita.9G038600, Seita.9G058400, Seita.9G058500, Seita.9G071600, Seita.9G132600, Seita.9G143900, Seita.9G146300, Seita.9G186000, Seita.9G195800, Seita.9G234800,
Seita.9G266300, Seita.9G304200, Seita.9G311300, Seita.9G331400, Seita.9G386300, Seita.9G390200, Seita.9G404500, Seita.9G454800, Seita.9G506400, Seita.9G507100, Seita.9G552900, Seita.9G561300, Seita.J022600, Seita.J022900, Seita.J023100

Regulon: Seita.4G212900 targets
